Pathway: Phenylalanine metabolism - Pigmentibacter sp. JX0631
KEGG pathway pij00360
Organism: Pigmentibacter sp. JX0631 (Prokaryotes > Bacteria > Bdellovibrionota > Pigmentibacter)
The steps and any description are KEGG's general ones. This genome's genes are matched to them by orthology.
Class: Metabolism > Amino acid metabolism

Reactions
  trans-Cinnamate => cis-3-(3-Carboxyethenyl)-3,5-cyclohexadiene-1,2-diol. trans-Cinnamate + Oxygen + NADH + H+ <=> cis-3-(3-Carboxyethenyl)-3,5-cyclohexadiene-1,2-diol + NAD+ (R06783, EC 1.14.12.19). Catalysed by 3-phenylpropionate/trans-cinnamate dioxygenase ferredoxin component: QEJ31_12735.
  (3S)-3-Hydroxyadipyl-CoA => 3-Oxoadipyl-CoA. (3S)-3-Hydroxyadipyl-CoA + NAD+ <=> 3-Oxoadipyl-CoA + NADH + H+ (R06941, EC 1.1.1.157). Catalysed by 3-hydroxybutyryl-CoA dehydrogenase: QEJ31_05035.
  Phenylpropanoate => cis-3-(Carboxy-ethyl)-3,5-cyclo-hexadiene-1,2-diol. Phenylpropanoate + Oxygen + NADH + H+ <=> cis-3-(Carboxy-ethyl)-3,5-cyclo-hexadiene-1,2-diol + NAD+ (R06782, EC 1.14.12.19). Catalysed by 3-phenylpropionate/trans-cinnamate dioxygenase ferredoxin component: QEJ31_12735.
  Phenylpyruvate <=> L-Phenylalanine. L-Phenylalanine + 2-Oxoglutarate <=> Phenylpyruvate + L-Glutamate (R00694, EC 2.6.1.1, 2.6.1.9). Catalysed by aspartate aminotransferase: QEJ31_03315; histidinol-phosphate aminotransferase: QEJ31_01995; aspartate aminotransferase: QEJ31_01555.
  Phenylpyruvate => 2-Hydroxyphenylacetate. Phenylpyruvate + Oxygen <=> 2-Hydroxyphenylacetate + CO2 (R01372, EC 1.13.11.27). Catalysed by 4-hydroxyphenylpyruvate dioxygenase: QEJ31_07175.
  L-Phenylalanine => 2-Phenylacetamide. L-Phenylalanine + Oxygen <=> 2-Phenylacetamide + CO2 (R00698, EC 1.11.1.21). Catalysed by catalase-peroxidase: katG (QEJ31_14510).
  L-Phenylalanine => L-Tyrosine. Tetrahydrobiopterin + L-Phenylalanine + Oxygen <=> Dihydrobiopterin + L-Tyrosine + H2O (R01795, EC 1.14.16.1). Catalysed by phenylalanine-4-hydroxylase: QEJ31_13160.
